# Glyoxylate and dicarboxylate metabolism - Gossypium arboreum (tree cotton)
KEGG pathway gab00630
Organism: Gossypium arboreum (tree cotton) (Eukaryotes > Plants > Eudicots > Mallow family)
Genes are placed on KEGG's reference pathway by orthology. The organism may not use every step.
Class: Metabolism > Carbohydrate metabolism

[Photorespiration (module M00532, complete in this genome)]
(1) D-Ribulose 1,5-bisphosphate => 2-Phosphoglycolate + 3-Phospho-D-glycerate. D-Ribulose 1,5-bisphosphate + Oxygen <=> 3-Phospho-D-glycerate + 2-Phosphoglycolate (R03140, EC 4.1.1.39). Catalysed by ribulose-bisphosphate carboxylase large chain: rbcL (11540297); ribulose-bisphosphate carboxylase small chain: 108481960, 108471228, 108471042, 108453366.
(2) 2-Phosphoglycolate => Glycolate. 2-Phosphoglycolate + H2O <=> Glycolate + Orthophosphate (R01334, EC 3.1.3.18). Catalysed by phosphoglycolate phosphatase: 108480177, 108460394.
(3) Glycolate + Oxygen <=> Glyoxylate + Hydrogen peroxide (R00475, EC 1.1.3.15). Catalysed by (S)-2-hydroxy-acid oxidase: 108474198, 108480566, 108470695, 108480699, 108473472, 108486507, 108449922, 108454170.
(4) Hydrogen peroxide => Oxygen. 2 Hydrogen peroxide <=> Oxygen + 2 H2O (R00009, EC 1.11.1.6). Catalysed by catalase: 108483079, 108450562, 108452378.
(5) From the product of step 3: Glyoxylate + L-Glutamate => 2-Oxoglutarate + Glycine. Glycine + 2-Oxoglutarate <=> Glyoxylate + L-Glutamate (R00372, EC 2.6.1.4, 2.6.1.44). Catalysed by alanine-glyoxylate transaminase / serine-glyoxylate transaminase / serine-pyruvate transaminase: 108449982, 108450676; glutamate--glyoxylate aminotransferase: 108473496.
  Alternative to step 5: Glyoxylate => Glycine. L-Alanine + Glyoxylate <=> Pyruvate + Glycine (R00369, EC 2.6.1.44). Catalysed by alanine-glyoxylate transaminase / serine-glyoxylate transaminase / serine-pyruvate transaminase: 108449982, 108450676; glutamate--glyoxylate aminotransferase: 108473496.
(6) Glycine => L-Serine. 5,10-Methylenetetrahydrofolate + Glycine + H2O <=> Tetrahydrofolate + L-Serine (R00945, EC 2.1.2.1). Catalysed by glycine hydroxymethyltransferase: 108479659, 108489305, 108474114, 108456985, 108475949, 108486534, 108464541, 108460652, 108453532.
(7) L-Serine + Glyoxylate <=> Hydroxypyruvate + Glycine (R00588, EC 2.6.1.45). Catalysed by alanine-glyoxylate transaminase / serine-glyoxylate transaminase / serine-pyruvate transaminase: 108449982, 108450676.
(8) Hydroxypyruvate => D-Glycerate. D-Glycerate + NAD+ <=> Hydroxypyruvate + NADH + H+ (R01388, EC 1.1.1.29, 1.1.1.81). Catalysed by glycerate dehydrogenase: 108464364; glyoxylate/hydroxypyruvate reductase: 108480625, 108453317, 108461633, 108482795, 108453839. Alternatively: D-Glycerate + NADP+ <=> Hydroxypyruvate + NADPH + H+ (R01392, EC 1.1.1.79, 1.1.1.81). Catalysed by glyoxylate/hydroxypyruvate reductase: 108480625, 108453317, 108461633, 108482795, 108453839; glyoxylate/succinic semialdehyde reductase: 108466784, 108473611, 108473426.
(9) D-Glycerate => 3-Phospho-D-glycerate. ATP + D-Glycerate <=> ADP + 3-Phospho-D-glycerate (R01514, EC 2.7.1.31). Catalysed by D-glycerate 3-kinase: 108461868, 108451786.
(10) From the product of step 7: Glycine => Ammonia. Glycine + Tetrahydrofolate + NAD+ <=> 5,10-Methylenetetrahydrofolate + Ammonia + CO2 + NADH + H+ (R01221, EC 1.4.1.27). Catalysed by glycine cleavage system P protein (glycine dehydrogenase): 108486319, 108456146; dihydrolipoyl dehydrogenase: 108476075, 108457062, 108456762; glycine cleavage system T protein (aminomethyltransferase): 108486533, 108453080; glycine cleavage system H protein: 108476672, 108481779, 108462979.

[Glyoxylate cycle (module M00012, complete in this genome)]
(1) Acetyl-CoA + Oxaloacetate <=> Citrate. Citrate + CoA <=> Acetyl-CoA + H2O + Oxaloacetate (R00351, EC 2.3.3.1). Catalysed by citrate synthase: 108471646, 108453498.
(2) Citrate <=> cis-Aconitate. Citrate <=> cis-Aconitate + H2O (R01325, EC 4.2.1.3). Catalysed by aconitate hydratase: 108479334, 108479341, 108453591, 108456604, 108453061.
(3) cis-Aconitate <=> Isocitrate. Isocitrate <=> cis-Aconitate + H2O (R01900, EC 4.2.1.3). Catalysed by aconitate hydratase: 108479334, 108479341, 108453591, 108456604, 108453061.
(4) Isocitrate => Glyoxylate. Isocitrate <=> Succinate + Glyoxylate (R00479, EC 4.1.3.1). Catalysed by isocitrate/methylisocitrate lyase: 108476266, 108463989.
(5) Acetyl-CoA + Glyoxylate <=> (S)-Malate. (S)-Malate + CoA <=> Acetyl-CoA + H2O + Glyoxylate (R00472, EC 2.3.3.9). Catalysed by malate synthase: 108451628.
(6) (S)-Malate <=> Oxaloacetate. (S)-Malate + NAD+ <=> Oxaloacetate + NADH + H+ (R00342, EC 1.1.1.37). Catalysed by malate dehydrogenase: 108480091, 108482748, 108476189, 108456316; malate dehydrogenase: 108483397, 108469458, 108467047, 108480222, 108453642, 108458189, 108453250.

[Further reactions]
  Acetyl-CoA => Acetoacetyl-CoA. 2 Acetyl-CoA <=> CoA + Acetoacetyl-CoA (R00238, EC 2.3.1.9). Catalysed by acetyl-CoA C-acetyltransferase: 108474110, 108483761.
  Formate <=> CO2. Formate + NAD+ <=> H+ + CO2 + NADH (R00519, EC 1.17.1.9). Catalysed by formate dehydrogenase: 108458079.
  Oxalate => Oxalyl-CoA. ATP + Oxalate + CoA <=> AMP + Diphosphate + Oxalyl-CoA (R01558, EC 6.2.1.8). Catalysed by oxalate---CoA ligase: 108470071.
  Glycolate <=> Glyoxylate. Glycolate + NADP+ <=> Glyoxylate + NADPH + H+ (R00465, EC 1.1.1.79). Catalysed by glyoxylate/hydroxypyruvate reductase: 108480625, 108453317, 108461633, 108482795, 108453839; glyoxylate/succinic semialdehyde reductase: 108466784, 108473611, 108473426.
  Glycolate <=> Glyoxylate. Glycolate + NAD+ <=> Glyoxylate + NADH + H+ (R00717, EC 1.1.1.29). Catalysed by glycerate dehydrogenase: 108464364.
  L-Glutamate => L-Glutamine. ATP + L-Glutamate + Ammonia <=> ADP + Orthophosphate + L-Glutamine (R00253, EC 6.3.1.2). Catalysed by glutamine synthetase: 108482015, 108475410, 108452012, 108455480, 108454683, 108462898, 108460245.
  L-Glutamine + 2-Oxoglutarate => L-Glutamate. 2 L-Glutamate + 2 Oxidized ferredoxin <=> L-Glutamine + 2-Oxoglutarate + 2 Reduced ferredoxin + 2 H+ (R00021, EC 1.4.7.1). Catalysed by glutamate synthase (ferredoxin): 108466881.
  Acetate => Acetyl-CoA. ATP + Acetate + CoA <=> AMP + Diphosphate + Acetyl-CoA (R00235, EC 6.2.1.1). Catalysed by acetyl-CoA synthetase: 108486620, 108457683; acetate/butyrate---CoA ligase: 108474880, 108489391, 108475844, 108454854.
  N-Formylderivatives => Formate. Formamide + H2O <=> Formate + Ammonia (R00524, EC 3.5.1.49). Catalysed by formamidase: 108467579.
  N-Formylderivatives => Formate. 10-Formyltetrahydrofolate + H2O <=> Formate + Tetrahydrofolate (R00944, EC 3.5.1.10). Catalysed by formyltetrahydrofolate deformylase: 108482457, 108470167.

[Compounds on the reference map, across all species]
Oxygen; CO2; Ammonia; Pyruvate; Acetyl-CoA; L-Glutamate; 2-Oxoglutarate; Hydrogen peroxide; Acetate; Oxaloacetate; Glycine; Succinate; Glyoxylate; Formate; L-Glutamine; L-Serine; Succinyl-CoA; Propanoyl-CoA; Glycerone phosphate; Butanoyl-CoA; (S)-Malate; Citrate; Glycolate; Hydroxypyruvate; 3-Phospho-D-glycerate; Oxalate; D-Glycerate; Glycolaldehyde; Isocitrate; Oxalyl-CoA; Acetoacetyl-CoA; cis-Aconitate; meso-Tartaric acid; 2-Phospho-D-glycerate; (S)-Methylmalonyl-CoA; Formyl-CoA; Crotonoyl-CoA; Pentanoyl-CoA; (R,R)-Tartaric acid; Dihydroxyfumarate; 2-Phosphoglycolate; 4-Hydroxy-2-oxoglutarate; 2-Hydroxy-3-oxopropanoate; D-Ribulose 1,5-bisphosphate; (R)-Methylmalonyl-CoA; Ethylene glycol; Mesaconate; 3-Ethylmalate; 3-Oxalomalate; 3-Propylmalate; Formyl phosphate; 2-Hydroxy-3-oxoadipate; 2-Hydroxy-3-oxosuccinate; trans-2,3-Epoxysuccinate; (R)-3-Hydroxybutanoyl-CoA; L-threo-3-Methylaspartate; L-Malyl-CoA; L-erythro-3-Methylmalyl-CoA; 2-Methylfumaryl-CoA; N-Formylderivatives; (2S)-Ethylmalonyl-CoA; (2S)-Methylsuccinyl-CoA; (2R)-Ethylmalonyl-CoA; D-Ribulose 1-phosphate

[Modules complete in this genome]
  Glyoxylate cycle (M00012)
  Glycine cleavage system (M00621)
  Photorespiration (M00532)

[Related pathways]
  Glycolysis / Gluconeogenesis; Citrate cycle (TCA cycle); Pentose phosphate pathway; Ascorbate and aldarate metabolism; Fatty acid degradation; Purine metabolism; Alanine, aspartate and glutamate metabolism; Glycine, serine and threonine metabolism; Pyruvate metabolism; Carbon fixation by Calvin cycle; Vitamin B6 metabolism; Nitrogen metabolism
